Organism: Acer truncatum
Source: MapMan bin assignment (PLAZA 5.0)

Genes assigned to this bin (2):
- Atru.chr3.513
- Atru.chr5.2949

MapMan bin: Protein modification > glycosylation > N-linked glycosylation > oligosaccharyl transferase (OST) complex > component DGL1
Identifier: 18.1.1.5.5
Parent bin: Protein modification > glycosylation > N-linked glycosylation > oligosaccharyl transferase (OST) complex
